A KEGG organism pathway
Organism: Nordella sp. HKS 07 (Prokaryotes > Bacteria > Alphaproteobacteria > Nordella)
Derived from the reference map by orthology, which does not show that the pathway is active here.

[Reactions]
UDP-N-acetyl-alpha-D-glucosamine => UDP-N-acetyl-3-(1-carboxyvinyl)-D-glucosamine. Phosphoenolpyruvate + UDP-N-acetyl-alpha-D-glucosamine <=> UDP-N-acetyl-3-(1-carboxyvinyl)-D-glucosamine + Orthophosphate (R00660, EC 2.5.1.7). Catalysed by UDP-N-acetylglucosamine 1-carboxyvinyltransferase: murA (G5V57_33225), murA (G5V57_00420).
UDP-N-acetyl-3-(1-carboxyvinyl)-D-glucosamine => UDP-N-acetylmuramate. UDP-N-acetylmuramate + NAD+ <=> UDP-N-acetyl-3-(1-carboxyvinyl)-D-glucosamine + NADH + H+ (R03191, EC 1.3.1.98). Catalysed by UDP-N-acetylmuramate dehydrogenase: murB (G5V57_32180).
UDP-N-acetylmuramate => UDP-N-acetylmuramoyl-L-alanine. ATP + UDP-N-acetylmuramate + L-Alanine <=> ADP + Orthophosphate + UDP-N-acetylmuramoyl-L-alanine (R03193, EC 6.3.2.8). Catalysed by UDP-N-acetylmuramate--alanine ligase: G5V57_32185.
UDP-N-acetylmuramoyl-L-alanine => UDP-N-acetylmuramoyl-L-alanyl-D-glutamate. ATP + UDP-N-acetylmuramoyl-L-alanine + D-Glutamate <=> ADP + Orthophosphate + UDP-N-acetylmuramoyl-L-alanyl-D-glutamate (R02783, EC 6.3.2.9). Catalysed by UDP-N-acetylmuramoylalanine--D-glutamate ligase: G5V57_32200.
UDP-N-acetylmuramoyl-L-alanyl-gamma-D-glutamyl-L-lysine + D-Alanyl-D-alanine => UDPMurNAc(oyl-L-Ala-D-gamma-Glu-L-Lys-D-Ala-D-Ala). ATP + UDP-N-acetylmuramoyl-L-alanyl-gamma-D-glutamyl-L-lysine + D-Alanyl-D-alanine <=> ADP + Orthophosphate + UDPMurNAc(oyl-L-Ala-D-gamma-Glu-L-Lys-D-Ala-D-Ala) (R04573, EC 6.3.2.10). Catalysed by UDP-N-acetylmuramoyl-tripeptide--D-alanyl-D-alanine ligase: G5V57_32210.
UDPMurNAc(oyl-L-Ala-D-gamma-Glu-L-Lys-D-Ala-D-Ala) + di-trans,poly-cis-Undecaprenyl phosphate => MurAc(oyl-L-Ala-D-gamma-Glu-L-Lys-D-Ala-D-Ala)-diphospho-undecaprenol. UDPMurNAc(oyl-L-Ala-D-gamma-Glu-L-Lys-D-Ala-D-Ala) + di-trans,poly-cis-Undecaprenyl phosphate <=> UMP + MurAc(oyl-L-Ala-D-gamma-Glu-L-Lys-D-Ala-D-Ala)-diphospho-undecaprenol (R05629, EC 2.7.8.13). Catalysed by phospho-N-acetylmuramoyl-pentapeptide-transferase: G5V57_32205.
MurAc(oyl-L-Ala-D-gamma-Glu-L-Lys-D-Ala-D-Ala)-diphospho-undecaprenol => Undecaprenyl-diphospho-N-acetylmuramoyl-(N-acetylglucosamine)-L-alanyl-gamma-D-glutamyl-L-lysyl-D-alanyl-D-alanine. MurAc(oyl-L-Ala-D-gamma-Glu-L-Lys-D-Ala-D-Ala)-diphospho-undecaprenol + UDP-N-acetyl-alpha-D-glucosamine <=> Undecaprenyl-diphospho-N-acetylmuramoyl-(N-acetylglucosamine)-L-alanyl-gamma-D-glutamyl-L-lysyl-D-alanyl-D-alanine + UDP (R05662, EC 2.4.1.227). Catalysed by UDP-N-acetylglucosamine--N-acetylmuramyl-(pentapeptide) pyrophosphoryl-undecaprenol N-acetylglucosamine transferase: murG (G5V57_32190).
UDP-N-acetylmuramoyl-L-alanyl-D-glutamate => UDP-N-acetylmuramoyl-L-alanyl-gamma-D-glutamyl-meso-2,6-diaminopimelate. ATP + UDP-N-acetylmuramoyl-L-alanyl-D-glutamate + meso-2,6-Diaminoheptanedioate <=> ADP + Orthophosphate + UDP-N-acetylmuramoyl-L-alanyl-gamma-D-glutamyl-meso-2,6-diaminopimelate (R02788, EC 6.3.2.13). Catalysed by UDP-N-acetylmuramoyl-L-alanyl-D-glutamate--2,6-diaminopimelate ligase: G5V57_32215.
UDP-N-acetylmuramoyl-L-alanyl-gamma-D-glutamyl-meso-2,6-diaminopimelate + D-Alanyl-D-alanine => UDP-N-acetylmuramoyl-L-alanyl-D-glutamyl-6-carboxy-L-lysyl-D-alanyl-D-alanine. ATP + UDP-N-acetylmuramoyl-L-alanyl-gamma-D-glutamyl-meso-2,6-diaminopimelate + D-Alanyl-D-alanine <=> ADP + Orthophosphate + UDP-N-acetylmuramoyl-L-alanyl-D-glutamyl-6-carboxy-L-lysyl-D-alanyl-D-alanine (R04617, EC 6.3.2.10). Catalysed by UDP-N-acetylmuramoyl-tripeptide--D-alanyl-D-alanine ligase: G5V57_32210.
UDP-N-acetylmuramoyl-L-alanyl-D-glutamyl-6-carboxy-L-lysyl-D-alanyl-D-alanine + di-trans,poly-cis-Undecaprenyl phosphate => Undecaprenyl-diphospho-N-acetylmuramoyl-L-alanyl-D-glutamyl-meso-2,6-diaminopimeloyl-D-alanyl-D-alanine. UDP-N-acetylmuramoyl-L-alanyl-D-glutamyl-6-carboxy-L-lysyl-D-alanyl-D-alanine + di-trans,poly-cis-Undecaprenyl phosphate <=> UMP + Undecaprenyl-diphospho-N-acetylmuramoyl-L-alanyl-D-glutamyl-meso-2,6-diaminopimeloyl-D-alanyl-D-alanine (R05630, EC 2.7.8.13). Catalysed by phospho-N-acetylmuramoyl-pentapeptide-transferase: G5V57_32205.
Undecaprenyl-diphospho-N-acetylmuramoyl-L-alanyl-D-glutamyl-meso-2,6-diaminopimeloyl-D-alanyl-D-alanine => Undecaprenyl-diphospho-N-acetylmuramoyl-(N-acetylglucosamine)-L-alanyl-D-glutamyl-meso-2,6-diaminopimeloyl-D-alanyl-D-alanine. Undecaprenyl-diphospho-N-acetylmuramoyl-L-alanyl-D-glutamyl-meso-2,6-diaminopimeloyl-D-alanyl-D-alanine + UDP-N-acetyl-alpha-D-glucosamine <=> Undecaprenyl-diphospho-N-acetylmuramoyl-(N-acetylglucosamine)-L-alanyl-D-glutamyl-meso-2,6-diaminopimeloyl-D-alanyl-D-alanine + UDP (R05032, EC 2.4.1.227). Catalysed by UDP-N-acetylglucosamine--N-acetylmuramyl-(pentapeptide) pyrophosphoryl-undecaprenol N-acetylglucosamine transferase: murG.
UDP-N-acetyl-3-(1-carboxyvinyl)-D-glucosamine => UDP-N-acetylmuramate. UDP-N-acetylmuramate + NADP+ <=> UDP-N-acetyl-3-(1-carboxyvinyl)-D-glucosamine + NADPH + H+ (R03192, EC 1.3.1.98). Catalysed by UDP-N-acetylmuramate dehydrogenase: murB.
D-Alanine <=> D-Alanyl-D-alanine. ATP + 2 D-Alanine <=> ADP + Orthophosphate + D-Alanyl-D-alanine (R01150, EC 6.3.2.4). Catalysed by D-alanine-D-alanine ligase: G5V57_23905, G5V57_32175.
trans,trans-Farnesyl diphosphate => di-trans,poly-cis-Undecaprenyl diphosphate. trans,trans-Farnesyl diphosphate + 8 Isopentenyl diphosphate <=> di-trans,poly-cis-Undecaprenyl diphosphate + 8 Diphosphate (R06447, EC 2.5.1.31). Catalysed by undecaprenyl diphosphate synthase: G5V57_27920.
di-trans,poly-cis-Undecaprenyl diphosphate => di-trans,poly-cis-Undecaprenyl phosphate. di-trans,poly-cis-Undecaprenyl diphosphate + H2O <=> di-trans,poly-cis-Undecaprenyl phosphate + Orthophosphate (R05627, EC 3.6.1.27). Catalysed by undecaprenyl-diphosphatase: G5V57_13430.

[Other genes on the map]
mtgA (G5V57_05750): monofunctional biosynthetic peptidoglycan transglycosylase [K03814; EC 2.4.99.28]
G5V57_13615: PBP1A family penicillin-binding protein [K05366; EC 2.4.99.28, 3.4.16.4]
G5V57_19065: PBP1A family penicillin-binding protein [K05366; EC 2.4.99.28, 3.4.16.4]
G5V57_25250: penicillin-binding protein 1A [K05366; EC 2.4.99.28, 3.4.16.4]
pbpC (G5V57_10455): penicillin-binding protein 1C [K05367; EC 2.4.99.28]
G5V57_32220: penicillin-binding protein 2 [K03587; EC 3.4.16.4]
G5V57_28635: D-alanyl-D-alanine carboxypeptidase [K07258; EC 3.4.16.4]

[Compounds on the reference map, across all species]
UDP-N-acetyl-alpha-D-glucosamine; D-Alanine; trans,trans-Farnesyl diphosphate; UDP-N-acetylmuramoyl-L-alanyl-D-glutamate; D-Alanyl-D-alanine; UDP-N-acetylmuramate; UDP-N-acetylmuramoyl-L-alanine; di-trans,poly-cis-Undecaprenyl diphosphate; UDP-N-acetyl-3-(1-carboxyvinyl)-D-glucosamine; UDPMurNAc(oyl-L-Ala-D-gamma-Glu-L-Lys-D-Ala-D-Ala); MurAc(oyl-L-Ala-D-gamma-Glu-L-Lys-D-Ala-D-Ala)-diphospho-undecaprenol; UDP-N-acetylmuramoyl-L-alanyl-gamma-D-glutamyl-meso-2,6-diaminopimelate; UDP-N-acetylmuramoyl-L-alanyl-D-glutamyl-6-carboxy-L-lysyl-D-alanyl-D-alanine; UDP-N-acetylmuramoyl-L-alanyl-gamma-D-glutamyl-L-lysine; Undecaprenyl-diphospho-N-acetylmuramoyl-(N-acetylglucosamine)-L-alanyl-gamma-D-glutamyl-L-lysyl-D-alanyl-D-alanine; Undecaprenyl-diphospho-N-acetylmuramoyl-(N-acetylglucosamine)-L-alanyl-D-isoglutaminyl-L-lysyl-D-alanyl-D-alanine; Undecaprenyl-diphospho-N-acetylmuramoyl-(N-acetylglucosamine)-L-alanyl-D-isoglutaminyl-L-lysyl-(glycyl)5-D-alanyl-D-alanine; Crosslinked peptidoglycan; Undecaprenyl-diphospho-N-acetylmuramoyl-L-alanyl-D-glutamyl-meso-2,6-diaminopimeloyl-D-alanyl-D-alanine; Undecaprenyl-diphospho-N-acetylmuramoyl-(N-acetylglucosamine)-L-alanyl-D-glutamyl-meso-2,6-diaminopimeloyl-D-alanyl-D-alanine; Undecaprenyl-diphospho-N-acetylmuramoyl-(N-acetylglucosamine)-L-alanyl-D-isoglutaminyl-L-lysyl-(glycyl)-D-alanyl-D-alanine; Undecaprenyl-diphospho-N-acetylmuramoyl-(N-acetylglucosamine)-L-alanyl-D-isoglutaminyl-L-lysyl-(glycyl)3-D-alanyl-D-alanine; Undecaprenyl-diphospho-N-acetylmuramoyl-(N-acetylglucosamine)-L-alanyl-gamma-D-glutamyl-L-lysyl-(L-alanyl-L-alanyl)-D-alanyl-D-alanine; Undecaprenyl-diphospho-N-acetylmuramoyl-(N-acetylglucosamine)-L-alanyl-gamma-D-glutamyl-L-lysyl-(L-alanyl)-D-alanyl-D-alanine; di-trans,poly-cis-Undecaprenyl phosphate; di-trans,poly-cis-Undecaprenol; UDP-N-acetyl-alpha-D-muramoyl-L-alanyl-L-glutamate

Name of this pathway: Peptidoglycan biosynthesis - Nordella sp. HKS 07
KEGG pathway noh00550
Class: Metabolism > Glycan biosynthesis and metabolism

Peptidoglycan is a macromolecule made of long aminosugar strands cross-linked by short peptides. It forms the cell wall in bacteria surrounding the cytoplasmic membrane. The glycan strands are typically comprised of repeating N-acetylglucosamine (GlcNAc) and N-acetylmuramic acid (MurNAc) disaccharides. Each MurNAc is linked to a peptide of three to five amino acid residues. Disaccharide subunits are first assembled on the cytoplasmic side of the bacterial membrane on a polyisoprenoid anchor (lipid I and II). Polymerization of disaccharide subunits by transglycosylases and cross-linking of glycan strands by transpeptidases occur on the other side of the membrane. Bacterial cell wall biosynthesis inhibitors form a major class of antibiotics.

[Related pathways]
D-Amino acid metabolism; Amino sugar and nucleotide sugar metabolism; Terpenoid backbone biosynthesis
